UDP-alpha-D-glucuronate biosynthesis in Leadbettera azotonutricia ZAS-9

Class: Nucleotide-sugar biosynthesis. Proteins placed by automatic annotation (unreviewed entries).

Sub-pathway: UDP-alpha-D-glucuronate from UDP-alpha-D-glucose
Step 1 of 1: UDP-glucose 6-dehydrogenase (EC 1.1.1.22). Genes: TREAZ_0668 (F5YAW1)
  UDP-alpha-D-glucose + 2 NAD(+) + H2O = UDP-alpha-D-glucuronate + 2 NADH + 3 H(+) [RHEA:23596]
